EMBL GEMs Desulfoplanes formicivorans Pf12B: Murein Recycling
Organism: Desulfoplanes formicivorans Pf12B
26 reactions and 13 genes.
The model file names no subsystems; reactions are grouped by the subsystem or pathway that their identifiers have in BiGG, VMH, KEGG or MetaCyc, so a group may be only a fragment of its pathway.

reaction | equation | compartment | EC | gene rule | PMID
MDDEP4pp: Murein D,D-endopeptidase (murein4px4px4p) (periplasm) | H2O + Three disacharide linked murein units (tetrapeptide crosslinked tetrapeptide (A2pm->D-ala) & tetrapeptide corsslinked tetrapeptide (A2pm->D-ala)) (middle of chain) -> Three disacharide linked murein units (tetrapeptide crosslinked tetrapeptide (A2pm->D-ala), one uncrosslinked tetrapaptide) (middle of chain) | periplasm | - | - | -
MLTGY4pp: Murein lytic transglycosylase (murein4px4p4p) (periplasm) | Three disacharide linked murein units (tetrapeptide crosslinked tetrapeptide (A2pm->D-ala), one uncrosslinked tetrapaptide) (middle of chain) -> N-Acetyl-D-glucosamine(anhydrous)N-Acetylmuramyl-tetrapeptide + Two disacharide linked murein units, tetrapeptide corsslinked tetrapeptide (A2pm->D-ala) (middle of chain) | periplasm | - | WP_069857358.1 or WP_069858644.1 or WP_069859341.1 or WP_069859890.1 or WP_083254555.1 or WP_083254733.1 | -
AGM4PApp: N-Acetyl-D-glucosamine(anhydrous)N-Acetylmuramyl-tetrapeptide amidase (periplasm) | N-Acetyl-D-glucosamine(anhydrous)N-Acetylmuramyl-tetrapeptide + H2O -> L-alanine-D-glutamate-meso-2,6-diaminoheptanedioate-D-alanine + N-Acetyl-D-glucosamine(anhydrous)N-Acetylmuramic acid | periplasm | - | WP_069858470.1 | -
AGMt2pp: GlcNAc-anhMurNAc transport in via proton symport (periplasm) | N-Acetyl-D-glucosamine(anhydrous)N-Acetylmuramic acid [periplasm] + H+ [periplasm] -> N-Acetyl-D-glucosamine(anhydrous)N-Acetylmuramic acid [cytosol] + H+ [cytosol] | several | - | - | -
AGMH: N-Acetyl-D-glucosamine(anhydrous)N-Acetylmuramyl beta -1,4-N-acetylglucosaminidase | N-Acetyl-D-glucosamine(anhydrous)N-Acetylmuramic acid + H2O -> N-Acetyl-D-glucosamine + 1,6-anhydrous-N-Acetylmuramate | cytosol | - | WP_069860140.1 | -
ACGAMK: N-acetylglucosamine kinase | N-Acetyl-D-glucosamine + ATP -> N-Acetyl-D-glucosamine 6-phosphate + ADP + H+ | cytosol | 2.7.1.59 | - | -
ANHMK: 1,6-anhydrous-N-Acetylmuramate kinase | 1,6-anhydrous-N-Acetylmuramate + ATP + H2O -> N-acetylmuramate 6-phosphate + ADP + H+ | cytosol | - | - | -
AGM4Pt2pp: GlcNAc-anhMurNAc tetrapeptide transport in via proton symport (periplasm) | N-Acetyl-D-glucosamine(anhydrous)N-Acetylmuramyl-tetrapeptide [periplasm] + H+ [periplasm] -> N-Acetyl-D-glucosamine(anhydrous)N-Acetylmuramyl-tetrapeptide [cytosol] + H+ [cytosol] | several | - | - | -
AGM4PA: N-Acetyl-D-glucosamine(anhydrous)N-Acetylmuramyl-tetrapeptide amidase | N-Acetyl-D-glucosamine(anhydrous)N-Acetylmuramyl-tetrapeptide + H2O -> L-alanine-D-glutamate-meso-2,6-diaminoheptanedioate-D-alanine + N-Acetyl-D-glucosamine(anhydrous)N-Acetylmuramic acid | cytosol | - | WP_069858470.1 | -
4PCP: Tetrapeptide L,D-carboxypeptidase | L-alanine-D-glutamate-meso-2,6-diaminoheptanedioate-D-alanine + H2O -> L-alanine-D-glutamate-meso-2,6-diaminoheptanedioate + D-Alanine | cytosol | - | - | -
UM3PL: UDP-N-acetylmuramate:L-alanyl-gamma-D-glutamyl-meso-diaminopimelate ligase | L-alanine-D-glutamate-meso-2,6-diaminoheptanedioate + ATP + UDP-N-acetylmuramate -> ADP + H+ + Phosphate + UDP-N-acetylmuramoyl-L-alanyl-D-gamma-glutamyl-meso-2,6-diaminopimelate | cytosol | - | - | -
AGM4PCP: N-Acetyl-D-glucosamine(anhydrous)N-Acetylmuramyl-tetrapeptide L,D-carboxypeptidase | N-Acetyl-D-glucosamine(anhydrous)N-Acetylmuramyl-tetrapeptide + H2O -> D-Alanine + N-Acetyl-D-glucosamine(anhydrous)N-Acetylmuramyl-tripeptide | cytosol | - | - | -
AGM3PA: N-Acetyl-D-glucosamine(anhydrous)N-Acetylmuramyl-tripeptide amidase | N-Acetyl-D-glucosamine(anhydrous)N-Acetylmuramyl-tripeptide + H2O -> L-alanine-D-glutamate-meso-2,6-diaminoheptanedioate + N-Acetyl-D-glucosamine(anhydrous)N-Acetylmuramic acid | cytosol | - | WP_069858470.1 | -
AGM3PH: N-Acetyl-D-glucosamine(anhydrous)N-Acetylmuramyl-tripeptide beta -1,4-N-acetylglucosaminidase | N-Acetyl-D-glucosamine(anhydrous)N-Acetylmuramyl-tripeptide + H2O -> N-Acetyl-D-glucosamine + 1,6-anhydrous-N-Acetylmuramyl-tripeptide | cytosol | - | WP_069860140.1 | -
AM3PA: Anhydrous-N-Acetylmuramyl-tripeptide amidase | 1,6-anhydrous-N-Acetylmuramyl-tripeptide + H2O -> L-alanine-D-glutamate-meso-2,6-diaminoheptanedioate + 1,6-anhydrous-N-Acetylmuramate | cytosol | - | WP_069858470.1 | -
AGM4PH: N-Acetyl-D-glucosamine(anhydrous)N-Acetylmuramyl-tetrapeptide beta -1,4-N-acetylglucosaminidase | N-Acetyl-D-glucosamine(anhydrous)N-Acetylmuramyl-tetrapeptide + H2O -> N-Acetyl-D-glucosamine + 1,6-anhydrous-N-Acetylmuramyl-tetrapeptide | cytosol | - | WP_069860140.1 | -
AM4PA: Anhydrous-N-Acetylmuramyl-tetrapeptide amidase | 1,6-anhydrous-N-Acetylmuramyl-tetrapeptide + H2O -> L-alanine-D-glutamate-meso-2,6-diaminoheptanedioate-D-alanine + 1,6-anhydrous-N-Acetylmuramate | cytosol | - | WP_069858470.1 | -
MDDEP1pp: Murein D,D-endopeptidase (murein4px4p) (periplasm) | H2O + Two disacharide linked murein units, tetrapeptide corsslinked tetrapeptide (A2pm->D-ala) (middle of chain) -> Two linked disacharide tetrapeptide murein units (uncrosslinked, middle of chain) | periplasm | - | - | -
MLTGY1pp: Murein lytic transglycosylase (murein4p4p) (periplasm) | Two linked disacharide tetrapeptide murein units (uncrosslinked, middle of chain) -> 2 N-Acetyl-D-glucosamine(anhydrous)N-Acetylmuramyl-tetrapeptide | periplasm | - | WP_069857358.1 or WP_069858644.1 or WP_069859341.1 or WP_069859890.1 or WP_083254555.1 or WP_083254733.1 | -
MLDEP1pp: Murein L,D-endopeptidase (murein3px3p) (periplasm) | H2O + Two disacharide linked murein units, tripeptide crosslinked tripeptide (A2pm->A2pm) (middle of chain) -> Two linked disacharide tripeptide murein units (uncrosslinked, middle of chain) | periplasm | - | WP_069857592.1 or WP_069858311.1 or WP_069858460.1 or WP_069859173.1 or WP_083254573.1 | -
MLTGY3pp: Murein lytic transglycosylase (murein3p3p) (periplasm) | Two linked disacharide tripeptide murein units (uncrosslinked, middle of chain) -> 2 N-Acetyl-D-glucosamine(anhydrous)N-Acetylmuramyl-tripeptide | periplasm | - | WP_069857358.1 or WP_069858644.1 or WP_069859341.1 or WP_069859890.1 or WP_083254555.1 or WP_083254733.1 | -
AGM3PApp: N-Acetyl-D-glucosamine(anhydrous)N-Acetylmuramyl-tripeptide amidase (periplasm) | N-Acetyl-D-glucosamine(anhydrous)N-Acetylmuramyl-tripeptide + H2O -> L-alanine-D-glutamate-meso-2,6-diaminoheptanedioate + N-Acetyl-D-glucosamine(anhydrous)N-Acetylmuramic acid | periplasm | - | WP_069858470.1 | -
3PEPTabcpp: Tripeptide (LalaDgluMdap) transport via ABC system (periplasm) | ATP [cytosol] + H2O [cytosol] + L-alanine-D-glutamate-meso-2,6-diaminoheptanedioate [periplasm] -> L-alanine-D-glutamate-meso-2,6-diaminoheptanedioate [cytosol] + ADP [cytosol] + H+ [cytosol] + Phosphate [cytosol] | several | - | - | -
AGM3Pt2pp: GlcNAc-anhMurNAc tripeptide transport in via proton symport (periplasm) | N-Acetyl-D-glucosamine(anhydrous)N-Acetylmuramyl-tripeptide [periplasm] + H+ [periplasm] -> N-Acetyl-D-glucosamine(anhydrous)N-Acetylmuramyl-tripeptide [cytosol] + H+ [cytosol] | several | - | - | -
MLDEP2pp: Murein L,D-endopeptidase (murein5px3p) (periplasm) | H2O + Two disacharide linked murein units, pentapeptide corsslinked tripeptide (A2pm->A2pm) (middle of chain) -> Two linked disacharide pentapeptide and tripeptide murein units (uncrosslinked, middle of chain) | periplasm | - | WP_069857592.1 or WP_069858311.1 or WP_069858460.1 or WP_069859173.1 or WP_083254573.1 | -
MLTGY2pp: Murein lytic transglycosylase (murein4p3p) (periplasm) | Two linked disacharide tetrapeptide and tripeptide murein units (uncrosslinked, middle of chain) -> N-Acetyl-D-glucosamine(anhydrous)N-Acetylmuramyl-tripeptide + N-Acetyl-D-glucosamine(anhydrous)N-Acetylmuramyl-tetrapeptide | periplasm | - | WP_069857358.1 or WP_069858644.1 or WP_069859341.1 or WP_069859890.1 or WP_083254555.1 or WP_083254733.1 | -

Genes: WP_069858470.1, WP_069860140.1, WP_069857592.1, WP_069858311.1, WP_069858460.1, WP_069859173.1, WP_083254573.1, WP_069857358.1, WP_069858644.1, WP_069859341.1, WP_069859890.1, WP_083254555.1, WP_083254733.1